Spermidine biosynthesis in Paenibacillus solani

Class: Amine and polyamine biosynthesis. Proteins placed by automatic annotation (unreviewed entries).

Sub-pathway: spermidine from putrescine
Step 1 of 1: spermidine synthase (EC 2.5.1.16). Genes: speE (AM231_24235, A0A0M1N1D1)
  S-adenosyl 3-(methylsulfanyl)propylamine + putrescine = S-methyl-5'-thioadenosine + spermidine + H(+) [RHEA:12721]
